Peptidoglycan biosynthesis in Vibrio ordalii FS-238

Class: Cell wall biogenesis. Proteins placed by automatic annotation (unreviewed entries).

Member: D-alanine--D-alanine ligase (EC 6.3.2.4). Genes: ddl (A1QS_02105, A0A853R4I6)
  2 D-alanine + ATP = D-alanyl-D-alanine + ADP + phosphate + H(+) [RHEA:11224]
Member: UDP-N-acetylmuramate dehydrogenase (EC 1.3.1.98). Genes: murB (A1QS_02355, A0A853R8Q7)
  UDP-N-acetyl-alpha-D-muramate + NADP(+) = UDP-N-acetyl-3-O-(1-carboxyvinyl)-alpha-D-glucosamine + NADPH + H(+) [RHEA:12248]
Member: glutamate racemase (EC 5.1.1.3). Genes: murI (A1QS_07915, A0A853R2Z2)
  L-glutamate = D-glutamate [RHEA:12813]
Member: UDP-N-acetylmuramoyl-L-alanine--D-glutamate ligase (EC 6.3.2.9). Genes: murD (A1QS_06155, A0A853R4H3)
  UDP-N-acetyl-alpha-D-muramoyl-L-alanine + D-glutamate + ATP = UDP-N-acetyl-alpha-D-muramoyl-L-alanyl-D-glutamate + ADP + phosphate + H(+) [RHEA:16429]
Member: UDP-N-acetylglucosamine 1-carboxyvinyltransferase (EC 2.5.1.7). Genes: murA (A1QS_11100, A0A853QW06)
  phosphoenolpyruvate + UDP-N-acetyl-alpha-D-glucosamine = UDP-N-acetyl-3-O-(1-carboxyvinyl)-alpha-D-glucosamine + phosphate [RHEA:18681]
Member: UDP-N-acetylmuramate--L-alanine ligase (EC 6.3.2.8). Genes: murC (A1QS_06170, A0A853QZ15)
  UDP-N-acetyl-alpha-D-muramate + L-alanine + ATP = UDP-N-acetyl-alpha-D-muramoyl-L-alanine + ADP + phosphate + H(+) [RHEA:23372]
Member: UDP-N-acetylmuramoyl-L-alanyl-D-glutamate--2,6-diaminopimelate ligase (EC 6.3.2.13). Genes: murE (A1QS_06140, A0A853R4N1)
  UDP-N-acetyl-alpha-D-muramoyl-L-alanyl-D-glutamate + meso-2,6-diaminopimelate + ATP = UDP-N-acetyl-alpha-D-muramoyl-L-alanyl-gamma-D-glutamyl-meso-2,6-diaminopimelate + ADP + phosphate + H(+) [RHEA:23676]
Member: peptidoglycan glycosyltransferase (EC 2.4.99.28). Genes: mrdB (A1QS_07605, A0A853QZ50), ftsW (A1QS_06160, A0A853R1B4), A1QS_16005 (A0A853R5Z7), A1QS_01395 (A0A853R9V8)
  [GlcNAc-(1->4)-Mur2Ac(oyl-L-Ala-gamma-D-Glu-L-Lys-D-Ala-D-Ala)](n)-di-trans,octa-cis-undecaprenyl diphosphate + beta-D-GlcNAc-(1->4)-Mur2Ac(oyl-L-Ala-gamma-D-Glu-L-Lys-D-Ala-D-Ala)-di-trans,octa-cis-undecaprenyl diphosphate = [GlcNAc-(1->4)-Mur2Ac(oyl-L-Ala-gamma-D-Glu-L-Lys-D-Ala-D-Ala)](n+1)-di-trans,octa-cis-undecaprenyl diphosphate + di-trans,octa-cis-undecaprenyl diphosphate + H(+) [RHEA:23708]
Member: UDP-N-acetylmuramoyl-tripeptide--D-alanyl-D-alanine ligase (EC 6.3.2.10). Genes: murF (A1QS_06145, A0A853R5L1)
  D-alanyl-D-alanine + UDP-N-acetyl-alpha-D-muramoyl-L-alanyl-gamma-D-glutamyl-meso-2,6-diaminopimelate + ATP = UDP-N-acetyl-alpha-D-muramoyl-L-alanyl-gamma-D-glutamyl-meso-2,6-diaminopimeloyl-D-alanyl-D-alanine + ADP + phosphate + H(+) [RHEA:28374]
Member: phospho-N-acetylmuramoyl-pentapeptide-transferase (EC 2.7.8.13). Genes: mraY (A1QS_06150, A0A853R2J6)
  UDP-N-acetyl-alpha-D-muramoyl-L-alanyl-gamma-D-glutamyl-meso-2,6-diaminopimeloyl-D-alanyl-D-alanine + di-trans,octa-cis-undecaprenyl phosphate = di-trans,octa-cis-undecaprenyl diphospho-N-acetyl-alpha-D-muramoyl-L-alanyl-D-glutamyl-meso-2,6-diaminopimeloyl-D-alanyl-D-alanine + UMP [RHEA:28386]
Member: undecaprenyldiphospho-muramoylpentapeptide beta-N-acetylglucosaminyltransferase (EC 2.4.1.227). Genes: murG (A1QS_06165, A0A853R4W8)
  di-trans,octa-cis-undecaprenyl diphospho-N-acetyl-alpha-D-muramoyl-L-alanyl-D-glutamyl-meso-2,6-diaminopimeloyl-D-alanyl-D-alanine + UDP-N-acetyl-alpha-D-glucosamine = di-trans,octa-cis-undecaprenyl diphospho-[N-acetyl-alpha-D-glucosaminyl-(1->4)]-N-acetyl-alpha-D-muramoyl-L-alanyl-D-glutamyl-meso-2,6-diaminopimeloyl-D-alanyl-D-alanine + UDP + H(+) [RHEA:31227]
Other members. Genes: A1QS_07615 (A0A853QWA9), A1QS_10315 (A0A853QWQ9), A1QS_10795 (A0A853QXX5), mrdA (A1QS_07600, A0A853R350), ftsI (A1QS_06135, A0A853R4D5), murJ (A1QS_02585, A0A853R7L1), A1QS_12970 (A0A853R937)
